Transport in Lelliottia amnigena (part 3 of 3)
Subsystem of Lelliottia_amnigena_S32_bc32_testmultiplegenomes (TheMEMOLab/SalmonMicrobialGenomeAtlas_SMGA), a genome-scale metabolic model of Lelliottia amnigena. It holds 223 reactions and 462 genes.
The model file names no subsystems; reactions are grouped by the subsystem or pathway that their identifiers have in BiGG, VMH, KEGG or MetaCyc, so a group may be only a fragment of its pathway.

reaction | equation | compartment | EC | gene rule | PMID
Transport of putrescine extracellular | H+ [extracellular space] + Putrescine [extracellular space] => H+ [cytosol] + Putrescine [cytosol] | several | - | Lelliottia_amnigena_S32_bc32__testmultiplegenomes.RAST.CDS.4768 or Lelliottia_amnigena_S32_bc32__testmultiplegenomes.RAST.CDS.1142 | -
Adenosylcobalamin transport via ABC system periplasm | ATP [cytosol] + H2O [cytosol] + Adenosylcobalamin [extracellular space] => H+ [cytosol] + ADP [cytosol] + Phosphate [cytosol] + Adenosylcobalamin [cytosol] | several | 3.6.3.33 | Lelliottia_amnigena_S32_bc32__testmultiplegenomes.RAST.CDS.473 or (Lelliottia_amnigena_S32_bc32__testmultiplegenomes.RAST.CDS.1682 or Lelliottia_amnigena_S32_bc32__testmultiplegenomes.RAST.CDS.1683 or Lelliottia_amnigena_S32_bc32__testmultiplegenomes.RAST.CDS.1684) or Lelliottia_amnigena_S32_bc32__testmultiplegenomes.RAST.CDS.446 | -
D alanyl D alanine DalaDala transport via ABC system periplasm | ATP [cytosol] + H2O [cytosol] + D-Alanyl-D-alanine [extracellular space] => H+ [cytosol] + ADP [cytosol] + Phosphate [cytosol] + D-Alanyl-D-alanine [cytosol] | several | 3.6.3.23 | (Lelliottia_amnigena_S32_bc32__testmultiplegenomes.RAST.CDS.2360 or Lelliottia_amnigena_S32_bc32__testmultiplegenomes.RAST.CDS.2361) or (Lelliottia_amnigena_S32_bc32__testmultiplegenomes.RAST.CDS.2358 or Lelliottia_amnigena_S32_bc32__testmultiplegenomes.RAST.CDS.2356 or Lelliottia_amnigena_S32_bc32__testmultiplegenomes.RAST.CDS.2357) or (Lelliottia_amnigena_S32_bc32__testmultiplegenomes.RAST.CDS.2365 or Lelliottia_amnigena_S32_bc32__testmultiplegenomes.RAST.CDS.2364) or (Lelliottia_amnigena_S32_bc32__testmultiplegenomes.RAST.CDS.2362 or Lelliottia_amnigena_S32_bc32__testmultiplegenomes.RAST.CDS.2363) or Lelliottia_amnigena_S32_bc32__testmultiplegenomes.RAST.CDS.2359 or (Lelliottia_amnigena_S32_bc32__testmultiplegenomes.RAST.CDS.5811 or Lelliottia_amnigena_S32_bc32__testmultiplegenomes.RAST.CDS.5808) | -
ABC 5 RXNcp | ATP [cytosol] + H2O [cytosol] + Cob(I)alamin [extracellular space] => H+ [cytosol] + ADP [cytosol] + Phosphate [cytosol] + Cob(I)alamin [cytosol] | several | 3.6.3.33 | (Lelliottia_amnigena_S32_bc32__testmultiplegenomes.RAST.CDS.2809 or Lelliottia_amnigena_S32_bc32__testmultiplegenomes.RAST.CDS.2808) or (Lelliottia_amnigena_S32_bc32__testmultiplegenomes.RAST.CDS.1682 or Lelliottia_amnigena_S32_bc32__testmultiplegenomes.RAST.CDS.1683 or Lelliottia_amnigena_S32_bc32__testmultiplegenomes.RAST.CDS.1684) or Lelliottia_amnigena_S32_bc32__testmultiplegenomes.RAST.CDS.473 or Lelliottia_amnigena_S32_bc32__testmultiplegenomes.RAST.CDS.446 | -
Chlorideproton antiport | H+ [extracellular space] + 2 Chloride [cytosol] => H+ [cytosol] + 2 Chloride [extracellular space] | several | - | Lelliottia_amnigena_S32_bc32__testmultiplegenomes.RAST.CDS.1689 or Lelliottia_amnigena_S32_bc32__testmultiplegenomes.RAST.CDS.1688 | -
chloride Cl 1 transport via diffusion extracellular to periplasm | Chloride [cytosol] <=> Chloride [extracellular space] | several | - | (Lelliottia_amnigena_S32_bc32__testmultiplegenomes.RAST.CDS.2847 or Lelliottia_amnigena_S32_bc32__testmultiplegenomes.RAST.CDS.4392 or Lelliottia_amnigena_S32_bc32__testmultiplegenomes.RAST.CDS.2846 or Lelliottia_amnigena_S32_bc32__testmultiplegenomes.RAST.CDS.1844) or (Lelliottia_amnigena_S32_bc32__testmultiplegenomes.RAST.CDS.1844 or Lelliottia_amnigena_S32_bc32__testmultiplegenomes.RAST.CDS.2846 or Lelliottia_amnigena_S32_bc32__testmultiplegenomes.RAST.CDS.4392 or Lelliottia_amnigena_S32_bc32__testmultiplegenomes.RAST.CDS.2847) | -
deoxyguanosine transport in via proton symport periplasm | Deoxyguanosine [extracellular space] + H+ [extracellular space] <=> H+ [cytosol] + Deoxyguanosine [cytosol] | several | - | Lelliottia_amnigena_S32_bc32__testmultiplegenomes.RAST.CDS.3697 or Lelliottia_amnigena_S32_bc32__testmultiplegenomes.RAST.CDS.3696 | -
TRANS RXN 108Ecp | Deoxyinosine [extracellular space] + H+ [extracellular space] <=> H+ [cytosol] + Deoxyinosine [cytosol] | several | - | Lelliottia_amnigena_S32_bc32__testmultiplegenomes.RAST.CDS.3697 or Lelliottia_amnigena_S32_bc32__testmultiplegenomes.RAST.CDS.3696 | -
TRANS RXN 108Fcp | Deoxyuridine [extracellular space] + H+ [extracellular space] <=> H+ [cytosol] + Deoxyuridine [cytosol] | several | - | Lelliottia_amnigena_S32_bc32__testmultiplegenomes.RAST.CDS.3697 or Lelliottia_amnigena_S32_bc32__testmultiplegenomes.RAST.CDS.3696 | -
iron II transport via diffusion extracellular to periplasm | Fe2+ [cytosol] <=> Fe2+ [extracellular space] | several | - | (Lelliottia_amnigena_S32_bc32__testmultiplegenomes.RAST.CDS.737 or Lelliottia_amnigena_S32_bc32__testmultiplegenomes.RAST.CDS.738) or (Lelliottia_amnigena_S32_bc32__testmultiplegenomes.RAST.CDS.3113 or Lelliottia_amnigena_S32_bc32__testmultiplegenomes.RAST.CDS.3112 or Lelliottia_amnigena_S32_bc32__testmultiplegenomes.RAST.CDS.3111) | -
enterochelin transport secretion | H+ [extracellular space] + Enterochelin [cytosol] <=> H+ [cytosol] + Enterochelin [extracellular space] | several | - | Lelliottia_amnigena_S32_bc32__testmultiplegenomes.RAST.CDS.1252 | -
TRANS RXN 16cp | D-Galactonate [extracellular space] + H+ [extracellular space] <=> H+ [cytosol] + D-Galactonate [cytosol] | several | - | Lelliottia_amnigena_S32_bc32__testmultiplegenomes.RAST.CDS.55 or Lelliottia_amnigena_S32_bc32__testmultiplegenomes.RAST.CDS.2601 | -
RXN0 11cp | ATP [cytosol] + H2O [cytosol] + Reduced glutathione [extracellular space] => H+ [cytosol] + ADP [cytosol] + Phosphate [cytosol] + Reduced glutathione [cytosol] | several | 7.4.2.i | Lelliottia_amnigena_S32_bc32__testmultiplegenomes.RAST.CDS.993 or Lelliottia_amnigena_S32_bc32__testmultiplegenomes.RAST.CDS.992 or Lelliottia_amnigena_S32_bc32__testmultiplegenomes.RAST.CDS.995 or Lelliottia_amnigena_S32_bc32__testmultiplegenomes.RAST.CDS.994 | -
hydrogen transport via diffusion extracellular to periplasm | Hydrogen [cytosol] <=> Hydrogen [extracellular space] | several | - | unknown gene | -
Mercury Hg plus 2 ABC transporter periplasm | ATP [cytosol] + H2O [cytosol] + Mercury charged 2 [cytosol] => H+ [cytosol] + ADP [cytosol] + Phosphate [cytosol] + Mercury charged 2 [extracellular space] | several | - | Lelliottia_amnigena_S32_bc32__testmultiplegenomes.RAST.CDS.3041 or Lelliottia_amnigena_S32_bc32__testmultiplegenomes.RAST.CDS.3040 or Lelliottia_amnigena_S32_bc32__testmultiplegenomes.RAST.CDS.1410 or Lelliottia_amnigena_S32_bc32__testmultiplegenomes.RAST.CDS.1409 | -
hydrogenase ubiquinone 8 2 protons periplasm | 2 H+ [cytosol] + Hydrogen [cytosol] + Ubiquinone-8 [cytosol] => 2 H+ [extracellular space] + Ubiquinol-8 [cytosol] | several | 1.18.99.1 | (Lelliottia_amnigena_S32_bc32__testmultiplegenomes.RAST.CDS.1106 or Lelliottia_amnigena_S32_bc32__testmultiplegenomes.RAST.CDS.5508 or Lelliottia_amnigena_S32_bc32__testmultiplegenomes.RAST.CDS.5509) and Lelliottia_amnigena_S32_bc32__testmultiplegenomes.RAST.CDS.3968 and Lelliottia_amnigena_S32_bc32__testmultiplegenomes.RAST.CDS.3974 and Lelliottia_amnigena_S32_bc32__testmultiplegenomes.RAST.CDS.3967 and Lelliottia_amnigena_S32_bc32__testmultiplegenomes.RAST.CDS.3971 and (Lelliottia_amnigena_S32_bc32__testmultiplegenomes.RAST.CDS.3973 or Lelliottia_amnigena_S32_bc32__testmultiplegenomes.RAST.CDS.3972) and (Lelliottia_amnigena_S32_bc32__testmultiplegenomes.RAST.CDS.3970 or Lelliottia_amnigena_S32_bc32__testmultiplegenomes.RAST.CDS.3969) | -
TRANS RXN 24cp | H+ [extracellular space] + Lactose [extracellular space] <=> H+ [cytosol] + Lactose [cytosol] | several | - | Lelliottia_amnigena_S32_bc32__testmultiplegenomes.RAST.CDS.2729 | -
maltohexaose transport via ABC system periplasm | ATP [cytosol] + H2O [cytosol] + Maltohexaose [extracellular space] => H+ [cytosol] + ADP [cytosol] + Phosphate [cytosol] + Maltohexaose [cytosol] | several | - | Lelliottia_amnigena_S32_bc32__testmultiplegenomes.RAST.CDS.2271 or (Lelliottia_amnigena_S32_bc32__testmultiplegenomes.RAST.CDS.2273 or Lelliottia_amnigena_S32_bc32__testmultiplegenomes.RAST.CDS.2272) | -
NMN permease periplasm | NMN [extracellular space] <=> NMN [cytosol] | several | - | Lelliottia_amnigena_S32_bc32__testmultiplegenomes.RAST.CDS.1092 | -
3 phenylpropionate transport via proton symport reversible periplasm | H+ [extracellular space] + Phenylpropanoate [extracellular space] <=> H+ [cytosol] + Phenylpropanoate [cytosol] | several | - | Lelliottia_amnigena_S32_bc32__testmultiplegenomes.RAST.CDS.4253 or Lelliottia_amnigena_S32_bc32__testmultiplegenomes.RAST.CDS.4254 | -
TRANS RXN 27cp | H+ [extracellular space] + Shikimate [extracellular space] <=> H+ [cytosol] + Shikimate [cytosol] | several | - | Lelliottia_amnigena_S32_bc32__testmultiplegenomes.RAST.CDS.4782 | -
NADP transhydrogenase periplasm | 2 H+ [extracellular space] + NADH [cytosol] + NADP+ [cytosol] => 2 H+ [cytosol] + NAD+ [cytosol] + NADPH [cytosol] | several | 1.6.1.1 | (Lelliottia_amnigena_S32_bc32__testmultiplegenomes.RAST.CDS.251 or Lelliottia_amnigena_S32_bc32__testmultiplegenomes.RAST.CDS.252) or (Lelliottia_amnigena_S32_bc32__testmultiplegenomes.RAST.CDS.250 or Lelliottia_amnigena_S32_bc32__testmultiplegenomes.RAST.CDS.249) or (Lelliottia_amnigena_S32_bc32__testmultiplegenomes.RAST.CDS.251 or Lelliottia_amnigena_S32_bc32__testmultiplegenomes.RAST.CDS.252) or Lelliottia_amnigena_S32_bc32__testmultiplegenomes.RAST.CDS.2804 | -
TRANS RXNBWI 115637cemaizeexpCYS | L-Cysteine [extracellular space] + H+ [extracellular space] <=> H+ [cytosol] + L-Cysteine [cytosol] | several | - | unknown gene | -
Biotin uptake | Biotin [extracellular space] + H+ [extracellular space] <=> H+ [cytosol] + Biotin [cytosol] | several | - | unknown gene | -
S adenosylmethionine permease SAM3 | S-Adenosyl-L-methionine [extracellular space] + H+ [extracellular space] <=> H+ [cytosol] + S-Adenosyl-L-methionine [cytosol] | several | - | unknown gene | -
NADH dehydrogenase ubiquinone 8 35 protons | 4.5 H+ [cytosol] + NADH [cytosol] + Ubiquinone-8 [cytosol] => 3.5 H+ [extracellular space] + NAD+ [cytosol] + Ubiquinol-8 [cytosol] | several | 1.6.5.3 | (Lelliottia_amnigena_S32_bc32__testmultiplegenomes.RAST.CDS.4483 or Lelliottia_amnigena_S32_bc32__testmultiplegenomes.RAST.CDS.4484) and (Lelliottia_amnigena_S32_bc32__testmultiplegenomes.RAST.CDS.4485 or Lelliottia_amnigena_S32_bc32__testmultiplegenomes.RAST.CDS.4486) and Lelliottia_amnigena_S32_bc32__testmultiplegenomes.RAST.CDS.4495 and Lelliottia_amnigena_S32_bc32__testmultiplegenomes.RAST.CDS.4490 and Lelliottia_amnigena_S32_bc32__testmultiplegenomes.RAST.CDS.4491 and Lelliottia_amnigena_S32_bc32__testmultiplegenomes.RAST.CDS.4488 and Lelliottia_amnigena_S32_bc32__testmultiplegenomes.RAST.CDS.4482 and Lelliottia_amnigena_S32_bc32__testmultiplegenomes.RAST.CDS.4494 and Lelliottia_amnigena_S32_bc32__testmultiplegenomes.RAST.CDS.4487 and Lelliottia_amnigena_S32_bc32__testmultiplegenomes.RAST.CDS.4492 and (Lelliottia_amnigena_S32_bc32__testmultiplegenomes.RAST.CDS.4484 or Lelliottia_amnigena_S32_bc32__testmultiplegenomes.RAST.CDS.4483) and Lelliottia_amnigena_S32_bc32__testmultiplegenomes.RAST.CDS.4489 and Lelliottia_amnigena_S32_bc32__testmultiplegenomes.RAST.CDS.4481 and Lelliottia_amnigena_S32_bc32__testmultiplegenomes.RAST.CDS.4493 | -
L asparate transport via proton symport 3 H | L-Aspartate [extracellular space] + 3 H+ [extracellular space] => 3 H+ [cytosol] + L-Aspartate [cytosol] | several | - | Lelliottia_amnigena_S32_bc32__testmultiplegenomes.RAST.CDS.4999 or Lelliottia_amnigena_S32_bc32__testmultiplegenomes.RAST.CDS.2161 | -
Octadecanoate transport via proton symport | H+ [extracellular space] + Octadecanoate (n-C18:0) [extracellular space] <=> H+ [cytosol] + Octadecanoate (n-C18:0) [cytosol] | several | - | Lelliottia_amnigena_S32_bc32__testmultiplegenomes.RAST.CDS.5717 or Lelliottia_amnigena_S32_bc32__testmultiplegenomes.RAST.CDS.5716 or Lelliottia_amnigena_S32_bc32__testmultiplegenomes.RAST.CDS.4408 or Lelliottia_amnigena_S32_bc32__testmultiplegenomes.RAST.CDS.4409 | -
Hexadecanoate transport via proton symport | H+ [extracellular space] + Hexadecanoate (n-C16:0) [extracellular space] <=> H+ [cytosol] + Hexadecanoate (n-C16:0) [cytosol] | several | - | Lelliottia_amnigena_S32_bc32__testmultiplegenomes.RAST.CDS.4409 or Lelliottia_amnigena_S32_bc32__testmultiplegenomes.RAST.CDS.5717 or Lelliottia_amnigena_S32_bc32__testmultiplegenomes.RAST.CDS.5716 or Lelliottia_amnigena_S32_bc32__testmultiplegenomes.RAST.CDS.4408 | -
Tetradecanoate transport via proton symport | H+ [extracellular space] + Tetradecanoate (n-C14:0) [extracellular space] <=> H+ [cytosol] + Tetradecanoate (n-C14:0) [cytosol] | several | - | Lelliottia_amnigena_S32_bc32__testmultiplegenomes.RAST.CDS.4409 or Lelliottia_amnigena_S32_bc32__testmultiplegenomes.RAST.CDS.5717 or Lelliottia_amnigena_S32_bc32__testmultiplegenomes.RAST.CDS.5716 or Lelliottia_amnigena_S32_bc32__testmultiplegenomes.RAST.CDS.4408 | -
Fucose 1 phosphate transport via phosphate antiport | 2 Phosphate [cytosol] + L-Fucose 1-phosphate [extracellular space] <=> 2 Phosphate [extracellular space] + L-Fucose 1-phosphate [cytosol] | several | - | Lelliottia_amnigena_S32_bc32__testmultiplegenomes.RAST.CDS.2569 | -
Lead Pb plus 2 ABC transporter | ATP [cytosol] + H2O [cytosol] + Pb [cytosol] => H+ [cytosol] + ADP [cytosol] + Phosphate [cytosol] + Pb [extracellular space] | several | - | Lelliottia_amnigena_S32_bc32__testmultiplegenomes.RAST.CDS.1410 or Lelliottia_amnigena_S32_bc32__testmultiplegenomes.RAST.CDS.1409 or Lelliottia_amnigena_S32_bc32__testmultiplegenomes.RAST.CDS.3041 or Lelliottia_amnigena_S32_bc32__testmultiplegenomes.RAST.CDS.3040 | -
L cystine transport via ABC system | ATP [cytosol] + H2O [cytosol] + L Cystine [extracellular space] <=> H+ [cytosol] + ADP [cytosol] + Phosphate [cytosol] + L Cystine [cytosol] | several | 3.A.1.3.- | Lelliottia_amnigena_S32_bc32__testmultiplegenomes.RAST.CDS.4962 or Lelliottia_amnigena_S32_bc32__testmultiplegenomes.RAST.CDS.4960 or (Lelliottia_amnigena_S32_bc32__testmultiplegenomes.RAST.CDS.4964 or Lelliottia_amnigena_S32_bc32__testmultiplegenomes.RAST.CDS.4963) | -
Methane Transport | Methane [extracellular space] <=> Methane [cytosol] | several | - | unknown gene | -
Methanol diffusion | Methanol [extracellular space] <=> Methanol [cytosol] | several | - | unknown gene | -
phosphate ABC transporter permease protein | H+ [cytosol] + Diphosphate [cytosol] => H+ [extracellular space] + Diphosphate [extracellular space] | several | - | Lelliottia_amnigena_S32_bc32__testmultiplegenomes.RAST.CDS.3009 or Lelliottia_amnigena_S32_bc32__testmultiplegenomes.RAST.CDS.3010 | -
Pyridoxal transport | Pyridoxal [extracellular space] <=> Pyridoxal [cytosol] | several | - | unknown gene | -
Gly Cys ABC transporters | ATP [cytosol] + H2O [cytosol] + glycys [extracellular space] => H+ [cytosol] + ADP [cytosol] + Phosphate [cytosol] + glycys [cytosol] | several | 3.A.1.5.- | Lelliottia_amnigena_S32_bc32__testmultiplegenomes.RAST.CDS.5251 or (Lelliottia_amnigena_S32_bc32__testmultiplegenomes.RAST.CDS.5808 or Lelliottia_amnigena_S32_bc32__testmultiplegenomes.RAST.CDS.5811) or Lelliottia_amnigena_S32_bc32__testmultiplegenomes.RAST.CDS.5252 | -
Gly Leu ABC transporters | ATP [cytosol] + H2O [cytosol] + Glycylleucine [extracellular space] => H+ [cytosol] + ADP [cytosol] + Phosphate [cytosol] + Glycylleucine [cytosol] | several | 3.A.1.5.- | Lelliottia_amnigena_S32_bc32__testmultiplegenomes.RAST.CDS.5808 or Lelliottia_amnigena_S32_bc32__testmultiplegenomes.RAST.CDS.5811 | -
Gly Phe ABC transporters | ATP [cytosol] + H2O [cytosol] + Glycylphenylalanine [extracellular space] => H+ [cytosol] + ADP [cytosol] + Phosphate [cytosol] + Glycylphenylalanine [cytosol] | several | 3.A.1.5.- | Lelliottia_amnigena_S32_bc32__testmultiplegenomes.RAST.CDS.5811 or Lelliottia_amnigena_S32_bc32__testmultiplegenomes.RAST.CDS.5808 | -
Gly Try ABC transporters | ATP [cytosol] + H2O [cytosol] + glytyr [extracellular space] => H+ [cytosol] + ADP [cytosol] + Phosphate [cytosol] + glytyr [cytosol] | several | 3.A.1.5.- | Lelliottia_amnigena_S32_bc32__testmultiplegenomes.RAST.CDS.5811 or Lelliottia_amnigena_S32_bc32__testmultiplegenomes.RAST.CDS.5808 | -
phosphonate transporting ATPase | ATP [cytosol] + H2O [cytosol] + ppn [extracellular space] => H+ [cytosol] + ADP [cytosol] + Phosphate [cytosol] + ppn [cytosol] | several | 3.6.3.28, 7.3.2.2 | Lelliottia_amnigena_S32_bc32__testmultiplegenomes.RAST.CDS.2188 or Lelliottia_amnigena_S32_bc32__testmultiplegenomes.RAST.CDS.2189 or Lelliottia_amnigena_S32_bc32__testmultiplegenomes.RAST.CDS.2190 | -
Transport of 4 hydroxybenzoate | H+ [extracellular space] + 4-Hydroxybenzoate [cytosol] <=> H+ [cytosol] + 4-Hydroxybenzoate [extracellular space] | several | - | Lelliottia_amnigena_S32_bc32__testmultiplegenomes.RAST.CDS.3296 or Lelliottia_amnigena_S32_bc32__testmultiplegenomes.RAST.CDS.3297 | -
ATP phosphohydrolase polar amino acid importing | ATP [cytosol] + H2O [cytosol] + L-Glutamate [extracellular space] => H+ [cytosol] + ADP [cytosol] + Phosphate [cytosol] + L-Glutamate [cytosol] | several | 3.6.3.21 | Lelliottia_amnigena_S32_bc32__testmultiplegenomes.RAST.CDS.1172 or Lelliottia_amnigena_S32_bc32__testmultiplegenomes.RAST.CDS.1170 or Lelliottia_amnigena_S32_bc32__testmultiplegenomes.RAST.CDS.1171 or Lelliottia_amnigena_S32_bc32__testmultiplegenomes.RAST.CDS.1169 | -
TRANS RXNBWI 115637cemaizeexpGLT | H+ [cytosol] + L-Glutamate [cytosol] => L-Glutamate [extracellular space] + H+ [extracellular space] | several | - | Lelliottia_amnigena_S32_bc32__testmultiplegenomes.RAST.CDS.2224 or Lelliottia_amnigena_S32_bc32__testmultiplegenomes.RAST.CDS.2224 | -
Na plus glutamate symport | L-Glutamate [extracellular space] + Sodium [extracellular space] <=> L-Glutamate [cytosol] + Sodium [cytosol] | several | - | Lelliottia_amnigena_S32_bc32__testmultiplegenomes.RAST.CDS.2999 | -
ATP phosphohydrolase polar amino acid importing | ATP [cytosol] + H2O [cytosol] + L-Lysine [extracellular space] => H+ [cytosol] + ADP [cytosol] + Phosphate [cytosol] + L-Lysine [cytosol] | several | 3.6.3.21 | Lelliottia_amnigena_S32_bc32__testmultiplegenomes.RAST.CDS.4445 or Lelliottia_amnigena_S32_bc32__testmultiplegenomes.RAST.CDS.4448 or (Lelliottia_amnigena_S32_bc32__testmultiplegenomes.RAST.CDS.4446 or Lelliottia_amnigena_S32_bc32__testmultiplegenomes.RAST.CDS.4447) or Lelliottia_amnigena_S32_bc32__testmultiplegenomes.RAST.CDS.4450 or Lelliottia_amnigena_S32_bc32__testmultiplegenomes.RAST.CDS.4449 | -
L lysine transport out via proton antiport reversible | H+ [extracellular space] + L-Lysine [cytosol] => H+ [cytosol] + L-Lysine [extracellular space] | several | - | Lelliottia_amnigena_S32_bc32__testmultiplegenomes.RAST.CDS.2166 | -
TRANS RXN 58cp | H+ [extracellular space] + L-Lysine [extracellular space] <=> H+ [cytosol] + L-Lysine [cytosol] | several | - | Lelliottia_amnigena_S32_bc32__testmultiplegenomes.RAST.CDS.4579 or Lelliottia_amnigena_S32_bc32__testmultiplegenomes.RAST.CDS.4580 | -
nonpolar amino acid transporting ATPase | ATP [cytosol] + H2O [cytosol] + L-Leucine [extracellular space] => H+ [cytosol] + ADP [cytosol] + Phosphate [cytosol] + L-Leucine [cytosol] | several | 3.6.3.22 | Lelliottia_amnigena_S32_bc32__testmultiplegenomes.RAST.CDS.3059 or Lelliottia_amnigena_S32_bc32__testmultiplegenomes.RAST.CDS.3060 or (Lelliottia_amnigena_S32_bc32__testmultiplegenomes.RAST.CDS.3053 or Lelliottia_amnigena_S32_bc32__testmultiplegenomes.RAST.CDS.3054) or (Lelliottia_amnigena_S32_bc32__testmultiplegenomes.RAST.CDS.5698 or Lelliottia_amnigena_S32_bc32__testmultiplegenomes.RAST.CDS.5686) or Lelliottia_amnigena_S32_bc32__testmultiplegenomes.RAST.CDS.3057 or Lelliottia_amnigena_S32_bc32__testmultiplegenomes.RAST.CDS.3058 or Lelliottia_amnigena_S32_bc32__testmultiplegenomes.RAST.CDS.3061 | -
L leucine transport in via proton antiport vacuolar | H+ [extracellular space] + L-Leucine [cytosol] <=> H+ [cytosol] + L-Leucine [extracellular space] | several | - | Lelliottia_amnigena_S32_bc32__testmultiplegenomes.RAST.CDS.2157 | -
TRANS RXNBWI 115637cemaizeexpLEU | H+ [extracellular space] + L-Leucine [extracellular space] => H+ [cytosol] + L-Leucine [cytosol] | several | - | unknown gene | -
nonpolar amino acid transporting ATPase | ATP [cytosol] + H2O [cytosol] + L-Proline [extracellular space] => H+ [cytosol] + ADP [cytosol] + Phosphate [cytosol] + L-Proline [cytosol] | several | 3.6.3.22 | Lelliottia_amnigena_S32_bc32__testmultiplegenomes.RAST.CDS.4015 or Lelliottia_amnigena_S32_bc32__testmultiplegenomes.RAST.CDS.4014 or (Lelliottia_amnigena_S32_bc32__testmultiplegenomes.RAST.CDS.4013 or Lelliottia_amnigena_S32_bc32__testmultiplegenomes.RAST.CDS.4012) | -
Na plus Proline L symporter | Sodium [extracellular space] + L-Proline [extracellular space] <=> L-Proline [cytosol] + Sodium [cytosol] | several | - | Lelliottia_amnigena_S32_bc32__testmultiplegenomes.RAST.CDS.741 | -
TRANS RXNBWI 115637cemaizeexpPRO | H+ [cytosol] + L-Proline [cytosol] => H+ [extracellular space] + L-Proline [extracellular space] | several | - | (Lelliottia_amnigena_S32_bc32__testmultiplegenomes.RAST.CDS.2179 or Lelliottia_amnigena_S32_bc32__testmultiplegenomes.RAST.CDS.1848) or (Lelliottia_amnigena_S32_bc32__testmultiplegenomes.RAST.CDS.1525 or Lelliottia_amnigena_S32_bc32__testmultiplegenomes.RAST.CDS.1526) | -
L proline transport via diffusion extracellular to periplasm | L-Proline [cytosol] => L-Proline [extracellular space] | several | - | Lelliottia_amnigena_S32_bc32__testmultiplegenomes.RAST.CDS.2179 or Lelliottia_amnigena_S32_bc32__testmultiplegenomes.RAST.CDS.1848 | -
RXNBWI 115367ce | ATP [cytosol] + H2O [cytosol] + Co2+ [extracellular space] => H+ [cytosol] + ADP [cytosol] + Phosphate [cytosol] + Co2+ [cytosol] | several | - | Lelliottia_amnigena_S32_bc32__testmultiplegenomes.RAST.CDS.3954 or (Lelliottia_amnigena_S32_bc32__testmultiplegenomes.RAST.CDS.3953 or Lelliottia_amnigena_S32_bc32__testmultiplegenomes.RAST.CDS.3952) or (Lelliottia_amnigena_S32_bc32__testmultiplegenomes.RAST.CDS.3955 or Lelliottia_amnigena_S32_bc32__testmultiplegenomes.RAST.CDS.3956) | -
cobalt Co plus 2 transport via diffusion extracellular to periplasm | Co2+ [cytosol] <=> Co2+ [extracellular space] | several | - | Lelliottia_amnigena_S32_bc32__testmultiplegenomes.RAST.CDS.2864 | -
nonpolar amino acid transporting ATPase | ATP [cytosol] + H2O [cytosol] + L-Valine [extracellular space] => H+ [cytosol] + ADP [cytosol] + Phosphate [cytosol] + L-Valine [cytosol] | several | 3.6.3.22 | Lelliottia_amnigena_S32_bc32__testmultiplegenomes.RAST.CDS.3059 or Lelliottia_amnigena_S32_bc32__testmultiplegenomes.RAST.CDS.3060 or (Lelliottia_amnigena_S32_bc32__testmultiplegenomes.RAST.CDS.3054 or Lelliottia_amnigena_S32_bc32__testmultiplegenomes.RAST.CDS.3053) or Lelliottia_amnigena_S32_bc32__testmultiplegenomes.RAST.CDS.3058 or (Lelliottia_amnigena_S32_bc32__testmultiplegenomes.RAST.CDS.5686 or Lelliottia_amnigena_S32_bc32__testmultiplegenomes.RAST.CDS.5698) or Lelliottia_amnigena_S32_bc32__testmultiplegenomes.RAST.CDS.3061 | -
L valine proton antiport | H+ [extracellular space] + L-Valine [cytosol] <=> H+ [cytosol] + L-Valine [extracellular space] | several | - | Lelliottia_amnigena_S32_bc32__testmultiplegenomes.RAST.CDS.2157 | -
TRANS RXNBWI 115637cemaizeexpVAL | H+ [extracellular space] + L-Valine [extracellular space] => H+ [cytosol] + L-Valine [cytosol] | several | - | unknown gene | -
spermidine transport via ABC system | ATP [cytosol] + H2O [cytosol] + Spermidine [extracellular space] => H+ [cytosol] + ADP [cytosol] + Phosphate [cytosol] + Spermidine [cytosol] | several | 3.6.3.31 | (Lelliottia_amnigena_S32_bc32__testmultiplegenomes.RAST.CDS.966 and Lelliottia_amnigena_S32_bc32__testmultiplegenomes.RAST.CDS.965 and Lelliottia_amnigena_S32_bc32__testmultiplegenomes.RAST.CDS.967) or Lelliottia_amnigena_S32_bc32__testmultiplegenomes.RAST.CDS.619 or (Lelliottia_amnigena_S32_bc32__testmultiplegenomes.RAST.CDS.622 or Lelliottia_amnigena_S32_bc32__testmultiplegenomes.RAST.CDS.620 or Lelliottia_amnigena_S32_bc32__testmultiplegenomes.RAST.CDS.621) or Lelliottia_amnigena_S32_bc32__testmultiplegenomes.RAST.CDS.616 or (Lelliottia_amnigena_S32_bc32__testmultiplegenomes.RAST.CDS.618 or Lelliottia_amnigena_S32_bc32__testmultiplegenomes.RAST.CDS.617) | -
spermidine transport in via proton antiport | H+ [extracellular space] + Spermidine [cytosol] <=> H+ [cytosol] + Spermidine [extracellular space] | several | - | Lelliottia_amnigena_S32_bc32__testmultiplegenomes.RAST.CDS.84 or Lelliottia_amnigena_S32_bc32__testmultiplegenomes.RAST.CDS.83 | -
nonpolar amino acid transporting ATPase | ATP [cytosol] + H2O [cytosol] + L-Isoleucine [extracellular space] => H+ [cytosol] + ADP [cytosol] + Phosphate [cytosol] + L-Isoleucine [cytosol] | several | 3.6.3.22 | Lelliottia_amnigena_S32_bc32__testmultiplegenomes.RAST.CDS.3059 or Lelliottia_amnigena_S32_bc32__testmultiplegenomes.RAST.CDS.3060 or (Lelliottia_amnigena_S32_bc32__testmultiplegenomes.RAST.CDS.3054 or Lelliottia_amnigena_S32_bc32__testmultiplegenomes.RAST.CDS.3053) or Lelliottia_amnigena_S32_bc32__testmultiplegenomes.RAST.CDS.3058 or (Lelliottia_amnigena_S32_bc32__testmultiplegenomes.RAST.CDS.5686 or Lelliottia_amnigena_S32_bc32__testmultiplegenomes.RAST.CDS.5698) or Lelliottia_amnigena_S32_bc32__testmultiplegenomes.RAST.CDS.3061 | -
L isoleucine transport in via proton antiport vacuolar | H+ [extracellular space] + L-Isoleucine [cytosol] <=> H+ [cytosol] + L-Isoleucine [extracellular space] | several | - | Lelliottia_amnigena_S32_bc32__testmultiplegenomes.RAST.CDS.2157 | -
TRANS RXNBWI 115637cemaizeexpILE | H+ [extracellular space] + L-Isoleucine [extracellular space] => H+ [cytosol] + L-Isoleucine [cytosol] | several | - | unknown gene | -
nonpolar amino acid transporting ATPase | ATP [cytosol] + H2O [cytosol] + L-Methionine [extracellular space] => H+ [cytosol] + ADP [cytosol] + Phosphate [cytosol] + L-Methionine [cytosol] | several | 3.6.3.22 | ((Lelliottia_amnigena_S32_bc32__testmultiplegenomes.RAST.CDS.1633 or Lelliottia_amnigena_S32_bc32__testmultiplegenomes.RAST.CDS.384 or Lelliottia_amnigena_S32_bc32__testmultiplegenomes.RAST.CDS.1390 or Lelliottia_amnigena_S32_bc32__testmultiplegenomes.RAST.CDS.385 or Lelliottia_amnigena_S32_bc32__testmultiplegenomes.RAST.CDS.1391 or Lelliottia_amnigena_S32_bc32__testmultiplegenomes.RAST.CDS.1632) and (Lelliottia_amnigena_S32_bc32__testmultiplegenomes.RAST.CDS.1388 or Lelliottia_amnigena_S32_bc32__testmultiplegenomes.RAST.CDS.386 or Lelliottia_amnigena_S32_bc32__testmultiplegenomes.RAST.CDS.1631)) or (Lelliottia_amnigena_S32_bc32__testmultiplegenomes.RAST.CDS.387 or Lelliottia_amnigena_S32_bc32__testmultiplegenomes.RAST.CDS.1630 or Lelliottia_amnigena_S32_bc32__testmultiplegenomes.RAST.CDS.388 or Lelliottia_amnigena_S32_bc32__testmultiplegenomes.RAST.CDS.389 or Lelliottia_amnigena_S32_bc32__testmultiplegenomes.RAST.CDS.1389) | -
L methionine transport out via proton antiport | H+ [extracellular space] + L-Methionine [cytosol] <=> H+ [cytosol] + L-Methionine [extracellular space] | several | - | Lelliottia_amnigena_S32_bc32__testmultiplegenomes.RAST.CDS.2157 | -
TRANS RXNBWI 115637cemaizeexpMET | H+ [extracellular space] + L-Methionine [extracellular space] => H+ [cytosol] + L-Methionine [cytosol] | several | - | unknown gene | -
Pantothenate reversible transport via proton symport | H+ [cytosol] + pnto_R [cytosol] => H+ [extracellular space] + pnto_R [extracellular space] | several | - | unknown gene | -
TRANS RXN 117cp | Sodium [extracellular space] + pnto_R [extracellular space] <=> pnto_R [cytosol] + Sodium [cytosol] | several | - | Lelliottia_amnigena_S32_bc32__testmultiplegenomes.RAST.CDS.3274 | -
Copper transporting ATPase | ATP [cytosol] + H2O [cytosol] + Copper [cytosol] => H+ [cytosol] + ADP [cytosol] + Phosphate [cytosol] + Copper [extracellular space] | several | 3.6.3.-, 3.6.3.4, 3.A.3.-.- | Lelliottia_amnigena_S32_bc32__testmultiplegenomes.RAST.CDS.1410 or Lelliottia_amnigena_S32_bc32__testmultiplegenomes.RAST.CDS.1409 or Lelliottia_amnigena_S32_bc32__testmultiplegenomes.RAST.CDS.3041 or Lelliottia_amnigena_S32_bc32__testmultiplegenomes.RAST.CDS.3040 | -
Copper transport via ABC system | ATP [cytosol] + H2O [cytosol] + Copper [extracellular space] => H+ [cytosol] + ADP [cytosol] + Phosphate [cytosol] + Copper [cytosol] | several | - | Lelliottia_amnigena_S32_bc32__testmultiplegenomes.RAST.CDS.1409 or Lelliottia_amnigena_S32_bc32__testmultiplegenomes.RAST.CDS.1410 or Lelliottia_amnigena_S32_bc32__testmultiplegenomes.RAST.CDS.3040 or Lelliottia_amnigena_S32_bc32__testmultiplegenomes.RAST.CDS.3041 | -
TRANS RXN 141ce | Magnesium [cytosol] <=> Magnesium [extracellular space] | several | 1.A.35.-.- | Lelliottia_amnigena_S32_bc32__testmultiplegenomes.RAST.CDS.2864 | -
Mg2 plus importing ATPase | ATP [cytosol] + H2O [cytosol] + Magnesium [extracellular space] => H+ [cytosol] + ADP [cytosol] + Phosphate [cytosol] + Magnesium [cytosol] | several | 3.6.3.2, 7.2.2.m | unknown gene | -
Transport of succinate extracellular | H+ [extracellular space] + Succinate [extracellular space] <=> H+ [cytosol] + Succinate [cytosol] | several | 2.A.56.-.- | (Lelliottia_amnigena_S32_bc32__testmultiplegenomes.RAST.CDS.2970 or Lelliottia_amnigena_S32_bc32__testmultiplegenomes.RAST.CDS.2971) or Lelliottia_amnigena_S32_bc32__testmultiplegenomes.RAST.CDS.1843 or Lelliottia_amnigena_S32_bc32__testmultiplegenomes.RAST.CDS.1208 or Lelliottia_amnigena_S32_bc32__testmultiplegenomes.RAST.CDS.4999 or Lelliottia_amnigena_S32_bc32__testmultiplegenomes.RAST.CDS.3037 or Lelliottia_amnigena_S32_bc32__testmultiplegenomes.RAST.CDS.2161 | -
TRANS RXN0 201cp | Citrate [extracellular space] + Succinate [cytosol] <=> Succinate [extracellular space] + Citrate [cytosol] | several | - | Lelliottia_amnigena_S32_bc32__testmultiplegenomes.RAST.CDS.4897 | -
Succintate transport via proton symport 3 H | 3 H+ [extracellular space] + Succinate [extracellular space] => 3 H+ [cytosol] + Succinate [cytosol] | several | - | Lelliottia_amnigena_S32_bc32__testmultiplegenomes.RAST.CDS.4999 or Lelliottia_amnigena_S32_bc32__testmultiplegenomes.RAST.CDS.2161 | -